Carbohydrate-active enzymes of one genome, by CAZy family (locus or protein name [GenBank protein]).
Glycoside Hydrolases (GH) in 20 proteins; GlycosylTransferases (GT) in 36 proteins; Polysaccharide Lyases (PL) in 1 proteins; Carbohydrate Esterases (CE) in 2 proteins; Carbohydrate-Binding Modules (CBM) in 9 proteins

GH13
  G3T16_19120 (TreY) [QIB67204.1]
  G3T16_07820 (GtfA) [QIB65318.1]
  G3T16_13715 [QIB67680.1]
GH13+GH13
  G3T16_19140 [QIB67206.1]
GH23
  G3T16_06955 [QIB67570.1]
  G3T16_17585 (MltF) [QIB66931.1]
  G3T16_19385 [QIB67241.1]
GH23+CBM50+CBM50
  G3T16_20655 [QIB67787.1]
GH23+CBM50+CBM50+CBM50
  G3T16_02450 [QIB64428.1]
GH77
  G3T16_07075 (MalQ) [QIB65198.1]
GH84
  G3T16_20530 [QIB67418.1]
GH103
  G3T16_07100 (MltB) [QIB65203.1]
  G3T16_11380 [QIB65933.1]
GH186
  G3T16_16260 [QIB66717.1]
GHnc
  G3T16_10985 [QIB65864.1]
  G3T16_02260 [QIB64400.1]
  G3T16_07095 [QIB65202.1]
GT1
  G3T16_10365 [QIB65760.1]
GT2
  G3T16_08210 [QIB65386.1]
  G3T16_12805 [QIB66161.1]
  G3T16_16255 (MdoH) [QIB66716.1]
  G3T16_19390 [QIB67764.1]
  G3T16_14205 [QIB66376.1]
  G3T16_08315 [QIB65403.1]
  G3T16_12810 [QIB66162.1]
  G3T16_15750 [QIB66626.1]
GT2+GTnc
  G3T16_13830 [QIB66326.1]
GT4
  G3T16_04250 [QIB64720.1]
  G3T16_10235 [QIB67622.1]
  G3T16_04255 [QIB64721.1]
  G3T16_08320 [QIB67598.1]
  G3T16_12820 [QIB66164.1]
  G3T16_04265 [QIB67531.1]
  G3T16_19195 [QIB67215.1]
  G3T16_11635 [QIB65974.1]
GT5
  G3T16_07045 [QIB65194.1]
GT9
  G3T16_08340 [QIB65407.1]
GT19
  G3T16_16145 (LpxB) [QIB66697.1]
GT20
  G3T16_07815 (GgpS) [QIB67587.1]
GT28
  G3T16_15660 (MurG) [QIB66611.1]
GT30
  G3T16_08300 [QIB65402.1]
GT41
  G3T16_01750 [QIB64316.1]
  G3T16_17575 [QIB66930.1]
GT51
  G3T16_11825 (MrcB) [QIB66005.1]
  G3T16_10845 [QIB65842.1]
GT81
  G3T16_13710 [QIB66305.1]
GT119
  G3T16_15655 (FtsW) [QIB66610.1]
GT121
  G3T16_08325 [QIB65404.1]
  G3T16_04240 [QIB64718.1]
GTnc
  G3T16_11625 [QIB65972.1]
  G3T16_04275 [QIB64724.1]
  G3T16_12800 [QIB66160.1]
PL14
  G3T16_04060 (fragment) [QIB64690.1]
CE9
  G3T16_13405 (NagA) [QIB66256.1]
CE11
  G3T16_15690 [QIB66616.1]
CBM48+GH13
  G3T16_07070 (GlgB) [QIB67573.1]
  G3T16_19125 (TreZ) [QIB67205.1]
  G3T16_07065 (GlgX) [QIB65197.1]
CBM50
  G3T16_12150 [QIB66053.1]
  G3T16_12295 [QIB66078.1]
  G3T16_09805 [QIB65661.1]
  G3T16_01165 [QIB67484.1]

Name of this entry: Kineobactrum salinum M2.